Pathway: DNA replication - Sinomonas atrocyanea
KEGG pathway satk03030
Organism: Sinomonas atrocyanea (Prokaryotes > Bacteria > Actinomycetota > Sinomonas)
The steps and any description are KEGG's general ones. This genome's genes are matched to them by orthology.
Class: Genetic Information Processing > Replication and repair

A complex network of interacting proteins and enzymes is required for DNA replication. Generally, DNA replication follows a multistep enzymatic pathway. At the DNA replication fork, a DNA helicase (DnaB or MCM complex) precedes the DNA synthetic machinery and unwinds the duplex parental DNA in cooperation with the SSB or RPA. On the leading strand, replication occurs continuously in a 5 to 3 direction, whereas on the lagging strand, DNA replication occurs discontinuously by synthesis and joining of short Okazaki fragments. In prokaryotes, the leading strand replication apparatus consists of a DNA polymerase (pol III core), a sliding clamp (beta), and a clamp loader (gamma delta complex). The DNA primase (DnaG) is needed to form RNA primers. Normally, during replication of the lagging-strand DNA template, an RNA primer is removed either by an RNase H or by the 5 to 3 exonuclease activity of DNA pol I, and the DNA ligase joins the Okazaki fragments. In eukaryotes, three DNA polymerases (alpha, delta, and epsilon) have been identified. DNA primase forms a permanent complex with DNA polymerase alpha. PCNA and RFC function as a clamp and a clamp loader. FEN 1 and RNase H1 remove the RNA from the Okazaki fragments and DNA ligase I joins the DNA.

Genes
- SA2016_0993: hypothetical protein [K02342; EC 2.7.7.7]
- SA2016_2500: exonuclease [K02342; EC 2.7.7.7]
- SA2016_2677: DNA polymerase III subunit epsilon [K02342; EC 2.7.7.7]
- SA2016_1824: DNA polymerase III subunit alpha [K02337; EC 2.7.7.7]
- SA2016_0768: DNA polymerase III subunit delta' [K02341; EC 2.7.7.7]
- SA2016_2106: DNA polymerase III subunit delta [K02340; EC 2.7.7.7]
- SA2016_0002: DNA polymerase III subunit beta [K02338; EC 2.7.7.7]
- SA2016_4034: helicase DnaB [K02314; EC 5.6.2.3]
- SA2016_1599: DNA primase [K02316; EC 2.7.7.101]
- SA2016_0831: Single-stranded DNA-binding protein [K03111]
- SA2016_2353: hypothetical protein [K03111]
- SA2016_4040: Single-stranded DNA-binding protein [K03111]
- SA2016_4094: Single-stranded DNA-binding protein [K03111]
- SA2016_1076: Ribonuclease H [K03469; EC 3.1.26.4]
- SA2016_2384: ribonuclease HII [K03470; EC 3.1.26.4]
- SA2016_1937: DNA polymerase I [K02335; EC 2.7.7.7]
- SA2016_1557: DNA ligase [K01972; EC 6.5.1.2]
